Galactose metabolism in Weissella minor

Class: Carbohydrate metabolism. Proteins placed by automatic annotation (unreviewed entries).

Member: galactokinase (EC 2.7.1.6). Genes: galK (IV67_GL001354, A0A0R2JKT2)
  alpha-D-galactose + ATP = alpha-D-galactose 1-phosphate + ADP + H(+) [RHEA:13553]
Member: UDP-glucose--hexose-1-phosphate uridylyltransferase (EC 2.7.7.12). Genes: galT (IV67_GL001355, A0A0R2JU48)
  alpha-D-galactose 1-phosphate + UDP-alpha-D-glucose = alpha-D-glucose 1-phosphate + UDP-alpha-D-galactose [RHEA:13989]
Member: UDP-glucose 4-epimerase (EC 5.1.3.2). Genes: IV67_GL001153 (A0A0R2JJP4)
  UDP-alpha-D-glucose = UDP-alpha-D-galactose [RHEA:22168]
